# Arginine biosynthesis - Shewanella sedimentimangrovi
KEGG pathway ssem00220
Organism: Shewanella sedimentimangrovi (Prokaryotes > Bacteria > other Gammaproteobacteria > Shewanella)
The steps and any description are KEGG's general ones. This genome's genes are matched to them by orthology.
Class: Metabolism > Amino acid metabolism

## Ornithine biosynthesis, glutamate => ornithine (module M00028, complete in this genome)
1) L-Glutamate => N-Acetyl-L-glutamate. Acetyl-CoA + L-Glutamate <=> CoA + N-Acetyl-L-glutamate (R00259, EC 2.3.1.1). Catalysed by amino-acid N-acetyltransferase: argA (JYB85_01665).
2) N-Acetyl-L-glutamate => N-Acetyl-L-glutamate 5-phosphate. ATP + N-Acetyl-L-glutamate <=> ADP + N-Acetyl-L-glutamate 5-phosphate (R02649, EC 2.7.2.8). Catalysed by acetylglutamate kinase: argB (JYB85_01310).
3) N-Acetyl-L-glutamate 5-phosphate => N-Acetyl-L-glutamate 5-semialdehyde. N-Acetyl-L-glutamate 5-semialdehyde + Orthophosphate + NADP+ <=> N-Acetyl-L-glutamate 5-phosphate + NADPH + H+ (R03443, EC 1.2.1.38). Catalysed by N-acetyl-gamma-glutamyl-phosphate reductase: argC (JYB85_01305).
4) N-Acetyl-L-glutamate 5-semialdehyde => N-Acetylornithine. N-Acetylornithine + 2-Oxoglutarate <=> N-Acetyl-L-glutamate 5-semialdehyde + L-Glutamate (R02283, EC 2.6.1.11). Catalysed by acetylornithine/N-succinyldiaminopimelate aminotransferase: JYB85_09780, JYB85_15295.
5) N-Acetylornithine => L-Ornithine. N-Acetylornithine + H2O <=> Acetate + L-Ornithine (R00669, EC 3.5.1.16). Catalysed by acetylornithine deacetylase: argE (JYB85_01300).

## Arginine biosynthesis, ornithine => arginine (module M00844, complete in this genome)
1) Carbamoyl phosphate + L-Ornithine => L-Citrulline. Carbamoyl phosphate + L-Ornithine <=> Orthophosphate + L-Citrulline (R01398, EC 2.1.3.3). Catalysed by ornithine carbamoyltransferase: JYB85_01315.
2) L-Citrulline + L-Aspartate => N-(L-Arginino)succinate. ATP + L-Citrulline + L-Aspartate <=> AMP + Diphosphate + N-(L-Arginino)succinate (R01954, EC 6.3.4.5). Catalysed by argininosuccinate synthase: JYB85_01320.
3) N-(L-Arginino)succinate => L-Arginine + Fumarate. N-(L-Arginino)succinate <=> Fumarate + L-Arginine (R01086, EC 4.3.2.1). Catalysed by argininosuccinate lyase: argH (JYB85_01325).

## Ornithine-ammonia cycle (module M00978, partly present)
1) Ammonia => L-Glutamine. ATP + L-Glutamate + Ammonia <=> ADP + Orthophosphate + L-Glutamine (R00253, EC 6.3.1.2). Catalysed by glutamine synthetase: JYB85_03585, glnA (JYB85_17755).
2) L-Glutamine => Carbamoyl phosphate. 2 ATP + L-Glutamine + HCO3- + H2O <=> 2 ADP + Orthophosphate + L-Glutamate + Carbamoyl phosphate (R00575, EC 6.3.5.5). Catalysed by carbamoyl-phosphate synthase large subunit: carB (JYB85_13095); carbamoyl-phosphate synthase small subunit: carA (JYB85_13100).
3) Carbamoyl phosphate => L-Citrulline. Reaction R01398 (JYB85_01315), as in step 1 of module M00844.
4) L-Citrulline => N-(L-Arginino)succinate. Reaction R01954 (JYB85_01320), as in step 2 of module M00844.
5) N-(L-Arginino)succinate => L-Arginine. Reaction R01086 (argH), as in step 3 of module M00844.
6) L-Arginine => CO2 + Ammonia. Reaction R13308. No gene is listed for this step.

## Further reactions
  N-Acetyl-L-citrulline => L-Citrulline. N-Acetyl-L-citrulline + H2O <=> Acetate + L-Citrulline (R09107, EC 3.5.1.16). Catalysed by acetylornithine deacetylase: argE.
  L-Glutamate <=> Ammonia. L-Glutamate + NAD+ + H2O <=> 2-Oxoglutarate + Ammonia + NADH + H+ (R00243, EC 1.4.1.2). Catalysed by glutamate dehydrogenase: JYB85_10025.
  L-Glutamine => Ammonia. L-Glutamine + H2O <=> L-Glutamate + Ammonia (R00256, EC 3.5.1.2, 6.3.5.5). Catalysed by glutaminase: glsB (JYB85_04920); carbamoyl-phosphate synthase large subunit: carB; carbamoyl-phosphate synthase small subunit: carA.
  2-Oxoglutarate => L-Glutamate. L-Alanine + 2-Oxoglutarate <=> Pyruvate + L-Glutamate (R00258, EC 2.6.1.2). Catalysed by alanine-synthesizing transaminase: JYB85_09370.
  2-Oxoglutarate => L-Glutamate. L-Aspartate + 2-Oxoglutarate <=> Oxaloacetate + L-Glutamate (R00355, EC 2.6.1.1). Catalysed by aspartate aminotransferase: JYB85_09190.

## Compounds on the reference map, across all species
CO2; Ammonia; L-Glutamate; 2-Oxoglutarate; L-Aspartate; L-Arginine; L-Glutamine; L-Ornithine; Urea; Fumarate; Carbamoyl phosphate; L-Citrulline; N-Acetylornithine; N-Acetyl-L-glutamate; Urea-1-carboxylate; N-Acetyl-L-glutamate 5-semialdehyde; N-(L-Arginino)succinate; N-Acetyl-L-glutamate 5-phosphate; N-Acetyl-L-citrulline; LysW-L-glutamate; LysW-L-glutamyl 5-phosphate; LysW-L-glutamate 5-semialdehyde; LysW-L-ornithine

## Modules complete in this genome
  Ornithine biosynthesis, glutamate => ornithine (M00028)
  Arginine biosynthesis, ornithine => arginine (M00844)

## Related pathways
  Citrate cycle (TCA cycle); Pyrimidine metabolism; Alanine, aspartate and glutamate metabolism; Arginine and proline metabolism; D-Amino acid metabolism; Nitrogen metabolism
